Organism: Ananas comosus
Source: MapMan bin assignment (PLAZA 5.0)

Genes assigned to this bin (2):
- LOC109712992 (B3 domain-containing protein Os07g0563300-like)
- LOC109724429 (B3 domain-containing protein Os07g0679700-like)

MapMan bin: Chromatin organisation > post-translational histone modification > PRC1 bifunctional histone ubiquitination and methylation reader complex > associated factors > regulatory protein (VAL)
Identifier: 12.3.6.2.3
Parent bin: Chromatin organisation > post-translational histone modification > PRC1 bifunctional histone ubiquitination and methylation reader complex > associated factors
